# Glyoxylate and dicarboxylate metabolism - Blastochloris viridis
KEGG pathway bvr00630
Organism: Blastochloris viridis (Prokaryotes > Bacteria > Alphaproteobacteria > Blastochloris)
Derived from the reference map by orthology, which does not show that the pathway is active here.
Class: Metabolism > Carbohydrate metabolism

Propanoyl-CoA metabolism, propanoyl-CoA => succinyl-CoA (module M00741, complete in this genome)
Step 1: Propanoyl-CoA => (S)-Methylmalonyl-CoA. ATP + Propanoyl-CoA + HCO3- <=> ADP + Orthophosphate + (S)-Methylmalonyl-CoA (R01859, EC 6.4.1.3). Catalysed by propionyl-CoA carboxylase alpha subunit: BVIR_1413; propionyl-CoA carboxylase beta subunit: BVIR_1408.
Step 2: (S)-Methylmalonyl-CoA => (R)-Methylmalonyl-CoA. (R)-Methylmalonyl-CoA <=> (S)-Methylmalonyl-CoA (R02765, EC 5.1.99.1). Catalysed by methylmalonyl-CoA/ethylmalonyl-CoA epimerase: BVIR_1336.
Step 3: (R)-Methylmalonyl-CoA <=> Succinyl-CoA (R00833, EC 5.4.99.2). Catalysed by methylmalonyl-CoA mutase: BVIR_2408, BVIR_2638.

Ethylmalonyl pathway (module M00373, partly present)
Step 1: Acetyl-CoA => Acetoacetyl-CoA. 2 Acetyl-CoA <=> CoA + Acetoacetyl-CoA (R00238, EC 2.3.1.9). Catalysed by acetyl-CoA C-acetyltransferase: BVIR_148, BVIR_1680, BVIR_1766, BVIR_372.
Step 2: Acetoacetyl-CoA => (R)-3-Hydroxybutanoyl-CoA. (R)-3-Hydroxybutanoyl-CoA + NADP+ <=> Acetoacetyl-CoA + NADPH + H+ (R01977, EC 1.1.1.36). Catalysed by acetoacetyl-CoA reductase: BVIR_149.
Step 3: (R)-3-Hydroxybutanoyl-CoA => Crotonoyl-CoA. (R)-3-Hydroxybutanoyl-CoA <=> Crotonoyl-CoA + H2O (R03027, EC 4.2.1.55). Catalysed by 3-hydroxybutyryl-CoA dehydratase: BVIR_1112, BVIR_2606, BVIR_2707.
Step 4: Crotonoyl-CoA => (2S)-Ethylmalonyl-CoA. (2S)-Ethylmalonyl-CoA + NADP+ <=> Crotonoyl-CoA + CO2 + NADPH + H+ (R09291, EC 1.3.1.85). Catalysed by crotonyl-CoA carboxylase/reductase: BVIR_87.
Step 5: (2S)-Ethylmalonyl-CoA <=> (2R)-Ethylmalonyl-CoA (R09979, EC 5.1.99.1). Catalysed by methylmalonyl-CoA/ethylmalonyl-CoA epimerase: BVIR_1336.
Step 6: (2R)-Ethylmalonyl-CoA <=> (2S)-Methylsuccinyl-CoA (R09292, EC 5.4.99.63). Catalysed by ethylmalonyl-CoA mutase: BVIR_89.
Step 7: (2S)-Methylsuccinyl-CoA => 2-Methylfumaryl-CoA. (2S)-Methylsuccinyl-CoA + Electron-transferring flavoprotein <=> 2-Methylfumaryl-CoA + Reduced electron-transferring flavoprotein (R09293, EC 1.3.8.12). Catalysed by (2S)-methylsuccinyl-CoA dehydrogenase: BVIR_182.
Step 8: 2-Methylfumaryl-CoA => L-erythro-3-Methylmalyl-CoA. L-erythro-3-Methylmalyl-CoA <=> 2-Methylfumaryl-CoA + H2O (R05076, EC 4.2.1.148). Catalysed by 2-methylfumaryl-CoA hydratase: BVIR_2665.
Step 9: L-erythro-3-Methylmalyl-CoA => Propanoyl-CoA + Glyoxylate. Propanoyl-CoA + Glyoxylate <=> L-erythro-3-Methylmalyl-CoA (R00934, EC 4.1.3.24). Catalysed by malyl-CoA/(S)-citramalyl-CoA lyase: BVIR_1803.
Step 10: Glyoxylate <=> L-Malyl-CoA. L-Malyl-CoA <=> Acetyl-CoA + Glyoxylate (R00473, EC 4.1.3.24). Catalysed by malyl-CoA/(S)-citramalyl-CoA lyase: BVIR_1803.
Step 11: L-Malyl-CoA => (S)-Malate. Reaction R10612. No gene is listed for this step.
Step 12: From the product of step 9: Propanoyl-CoA => (S)-Methylmalonyl-CoA. Reaction R01859 (BVIR_1413, BVIR_1408), as in step 1 of module M00741.
Step 13: (S)-Methylmalonyl-CoA => (R)-Methylmalonyl-CoA. Reaction R02765 (BVIR_1336), as in step 2 of module M00741.
Step 14: (R)-Methylmalonyl-CoA => Succinyl-CoA. Reaction R00833 (BVIR_2408, BVIR_2638), as in step 3 of module M00741.

Glyoxylate cycle (module M00012, partly present)
Step 1: Acetyl-CoA + Oxaloacetate <=> Citrate. Citrate + CoA <=> Acetyl-CoA + H2O + Oxaloacetate (R00351, EC 2.3.3.1, 2.3.3.5). Catalysed by citrate synthase: BVIR_2423; 2-methylcitrate synthase: BVIR_2103.
Step 2: Citrate <=> cis-Aconitate. Citrate <=> cis-Aconitate + H2O (R01325, EC 4.2.1.3). Catalysed by aconitate hydratase A / 2-methylisocitrate dehydratase: BVIR_6.
Step 3: cis-Aconitate <=> Isocitrate. Isocitrate <=> cis-Aconitate + H2O (R01900, EC 4.2.1.3). Catalysed by aconitate hydratase A / 2-methylisocitrate dehydratase: BVIR_6.
Step 4: Isocitrate => Glyoxylate. Reaction R00479. No gene is listed for this step.
Step 5: Acetyl-CoA + Glyoxylate => (S)-Malate. (S)-Malate + CoA <=> Acetyl-CoA + H2O + Glyoxylate (R00472, EC 2.3.3.9). Catalysed by malate synthase: BVIR_717. Alternatively: Reaction R00473 (BVIR_1803), as in step 10 of module M00373. Then: L-Malyl-CoA + H2O <=> (S)-Malate + CoA (R10612). No gene is listed for this reaction.
Step 6: (S)-Malate <=> Oxaloacetate. (S)-Malate + NAD+ <=> Oxaloacetate + NADH + H+ (R00342, EC 1.1.1.37). Catalysed by malate dehydrogenase: BVIR_2648.

Further reactions
- D-Ribulose 1,5-bisphosphate => 2-Phosphoglycolate + 3-Phospho-D-glycerate. D-Ribulose 1,5-bisphosphate + Oxygen <=> 3-Phospho-D-glycerate + 2-Phosphoglycolate (R03140, EC 4.1.1.39). Catalysed by ribulose-bisphosphate carboxylase large chain: BVIR_1439, BVIR_587; ribulose-bisphosphate carboxylase small chain: BVIR_586.
- 2-Phosphoglycolate => Glycolate. 2-Phosphoglycolate + H2O <=> Glycolate + Orthophosphate (R01334, EC 3.1.3.18). Catalysed by phosphoglycolate phosphatase: BVIR_1405, BVIR_1899, BVIR_793.
- Hydrogen peroxide => Oxygen. 2 Hydrogen peroxide <=> Oxygen + 2 H2O (R00009, EC 1.11.1.6). Catalysed by catalase: BVIR_1638.
- Glyoxylate + L-Glutamate => 2-Oxoglutarate + Glycine. Glycine + 2-Oxoglutarate <=> Glyoxylate + L-Glutamate (R00372, EC 2.6.1.-). Catalysed by 2-aminoadipate transaminase: BVIR_2039.
- Glyoxylate => Glycine. L-Alanine + Glyoxylate <=> Pyruvate + Glycine (R00369, EC 2.6.1.-). Catalysed by 2-aminoadipate transaminase: BVIR_2039.
- Glycine => L-Serine. 5,10-Methylenetetrahydrofolate + Glycine + H2O <=> Tetrahydrofolate + L-Serine (R00945, EC 2.1.2.1). Catalysed by glycine hydroxymethyltransferase: BVIR_2190.
- Hydroxypyruvate => D-Glycerate. D-Glycerate + NAD+ <=> Hydroxypyruvate + NADH + H+ (R01388, EC 1.1.1.26). Catalysed by glyoxylate reductase: BVIR_3149.
- Glycine => Ammonia. Glycine + Tetrahydrofolate + NAD+ <=> 5,10-Methylenetetrahydrofolate + Ammonia + CO2 + NADH + H+ (R01221, EC 1.4.1.27). Catalysed by glycine cleavage system P protein (glycine dehydrogenase) subunit 1: BVIR_2687; glycine cleavage system P protein (glycine dehydrogenase) subunit 2: BVIR_2686; dihydrolipoyl dehydrogenase: BVIR_1925, BVIR_2641; glycine cleavage system T protein (aminomethyltransferase): BVIR_2689; glycine cleavage system H protein: BVIR_2688.
- Glycolate <=> Glyoxylate. Glycolate + NAD+ <=> Glyoxylate + NADH + H+ (R00717, EC 1.1.1.26). Catalysed by glyoxylate reductase: BVIR_3149.
- L-Glutamate => L-Glutamine. ATP + L-Glutamate + Ammonia <=> ADP + Orthophosphate + L-Glutamine (R00253, EC 6.3.1.2). Catalysed by glutamine synthetase: BVIR_1035, BVIR_2790.
- D-Glycerate => 2-Phospho-D-glycerate. D-Glycerate + ATP <=> 2-Phospho-D-glycerate + ADP (R08572, EC 2.7.1.165). Catalysed by glycerate 2-kinase: BVIR_1066.
- Acetate => Acetyl-CoA. ATP + Acetate + CoA <=> AMP + Diphosphate + Acetyl-CoA (R00235, EC 6.2.1.1). Catalysed by acetyl-CoA synthetase: BVIR_140, BVIR_252, BVIR_374.
- N-Formylderivatives => Formate. 10-Formyltetrahydrofolate + H2O <=> Formate + Tetrahydrofolate (R00944, EC 3.5.1.10). Catalysed by formyltetrahydrofolate deformylase: BVIR_417.

Modules complete in this genome
- Propanoyl-CoA metabolism, propanoyl-CoA => succinyl-CoA (M00741)
- Glycine cleavage system (M00621)
